Betaine biosynthesis via choline pathway in Aspergillus fijiensis CBS 313.89

Class: Amine and polyamine biosynthesis. Proteins placed by automatic annotation (unreviewed entries).

Sub-pathway: betaine aldehyde from choline (monooxygenase route)
Step 1 of 1: choline monooxygenase (EC 1.14.15.7). Genes: BO72DRAFT_446724 (A0A8G1RT42), BO72DRAFT_511615 (A0A8G1RYU1)
  choline + 2 reduced [2Fe-2S]-[ferredoxin] + O2 + 2 H(+) = betaine aldehyde hydrate + 2 oxidized [2Fe-2S]-[ferredoxin] + H2O [RHEA:17769]
